Protoporphyrin-IX biosynthesis in Nitrincola nitratireducens

Class: Porphyrin-containing compound metabolism. Proteins placed by automatic annotation (unreviewed entries).

Sub-pathway: 5-aminolevulinate from L-glutamyl-tRNA(Glu)
Step 1 of 2: glutamyl-tRNA reductase (EC 1.2.1.70). Genes: hemA (D791_02963, W9USI0)
  (S)-4-amino-5-oxopentanoate + tRNA(Glu) + NADP(+) = L-glutamyl-tRNA(Glu) + NADPH + H(+) [RHEA:12344]
Step 2 of 2: glutamate-1-semialdehyde 2,1-aminomutase (EC 5.4.3.8). Genes: hemL (D791_03791, W9UQF1)
  (S)-4-amino-5-oxopentanoate = 5-aminolevulinate [RHEA:14265]

Sub-pathway: coproporphyrinogen-III from 5-aminolevulinate
Step 1 of 4: porphobilinogen synthase (EC 4.2.1.24). Genes: hemB (D791_02510, W9V0G4)
  2 5-aminolevulinate = porphobilinogen + 2 H2O + H(+) [RHEA:24064]
Step 2 of 4: hydroxymethylbilane synthase (EC 2.5.1.61). Genes: hemC (D791_02597, W9V307)
  4 porphobilinogen + H2O = hydroxymethylbilane + 4 NH4(+) [RHEA:13185]
Step 3 of 4: uroporphyrinogen-III synthase (EC 4.2.1.75). Genes: D791_02596 (W9V0P8)
  hydroxymethylbilane = uroporphyrinogen III + H2O [RHEA:18965]
Step 4 of 4: uroporphyrinogen decarboxylase (EC 4.1.1.37). Genes: hemE (D791_02683, W9VIE8)
  uroporphyrinogen III + 4 H(+) = coproporphyrinogen III + 4 CO2 [RHEA:19865]

Sub-pathway: protoporphyrinogen-IX from coproporphyrinogen-III (O2 route)
Step 1 of 1: coproporphyrinogen oxidase (EC 1.3.3.3). Genes: hemF (D791_02984, W9UZ75)
  coproporphyrinogen III + O2 + 2 H(+) = protoporphyrinogen IX + 2 CO2 + 2 H2O [RHEA:18257]

Sub-pathway: protoporphyrin-IX from protoporphyrinogen-IX
Step 1 of 1. Genes: D791_02189 (W9UUU2)
  protoporphyrinogen IX + 3 A = protoporphyrin IX + 3 AH2 [RHEA:62000]
